1-deoxy-D-xylulose 5-phosphate biosynthesis in Acinetobacter larvae

Class: Metabolic intermediate biosynthesis. Proteins placed by automatic annotation (unreviewed entries).

Sub-pathway: 1-deoxy-D-xylulose 5-phosphate from D-glyceraldehyde 3-phosphate and pyruvate
Step 1 of 1: 1-deoxy-D-xylulose-5-phosphate synthase (EC 2.2.1.7). Genes: dxs (BFG52_01920, A0A1B2LWA6)
  D-glyceraldehyde 3-phosphate + pyruvate + H(+) = 1-deoxy-D-xylulose 5-phosphate + CO2 [RHEA:12605]
